# Nicotinate and nicotinamide metabolism - Iamia majanohamensis
KEGG pathway ima00760
Organism: Iamia majanohamensis (Prokaryotes > Bacteria > Actinomycetota > Iamia)
The steps and any description are KEGG's general ones. This genome's genes are matched to them by orthology.
Class: Metabolism > Metabolism of cofactors and vitamins

[NAD biosynthesis, aspartate => quinolinate => NAD (module M00115, complete in this genome)]
1) L-Aspartate => Iminoaspartate. L-Aspartate + Oxygen <=> Iminoaspartate + Hydrogen peroxide (R00481, EC 1.4.3.16). Catalysed by L-aspartate oxidase: PO878_18320.
2) Iminoaspartate => Quinolinate. Quinolinate + 2 H2O + Orthophosphate <=> Iminoaspartate + Glycerone phosphate (R04292, EC 2.5.1.72). Catalysed by quinolinate synthase: nadA (PO878_10115).
3) Quinolinate => Nicotinate D-ribonucleotide. Nicotinate D-ribonucleotide + Diphosphate + CO2 <=> Quinolinate + 5-Phospho-alpha-D-ribose 1-diphosphate (R03348, EC 2.4.2.19). Catalysed by nicotinate-nucleotide pyrophosphorylase (carboxylating): nadC (PO878_03315).
4) Nicotinate D-ribonucleotide <=> Deamino-NAD+. ATP + Nicotinate D-ribonucleotide <=> Diphosphate + Deamino-NAD+ (R03005, EC 2.7.7.18). Catalysed by nicotinate-nucleotide adenylyltransferase: nadD (PO878_09245).
5) Deamino-NAD+ => NAD+. ATP + Deamino-NAD+ + L-Glutamine + H2O <=> AMP + Diphosphate + NAD+ + L-Glutamate (R00257, EC 6.3.5.1). Catalysed by NAD+ synthase (glutamine-hydrolysing): PO878_18635.

[Further reactions]
* Maleic acid <=> Fumarate (R01087, EC 5.2.1.1). Catalysed by maleate isomerase: PO878_02760.
* Succinate semialdehyde => Succinate. Succinate semialdehyde + NAD+ + H2O <=> Succinate + NADH + H+ (R00713, EC 1.2.1.16). Catalysed by succinate-semialdehyde dehydrogenase / glutarate-semialdehyde dehydrogenase: PO878_12805.
* Succinate semialdehyde => Succinate. Succinate semialdehyde + NADP+ + H2O <=> Succinate + NADPH + H+ (R00714, EC 1.2.1.16, 1.2.1.79). Catalysed by succinate-semialdehyde dehydrogenase / glutarate-semialdehyde dehydrogenase: PO878_12805.
* Nicotinate D-ribonucleotide <=> Nicotinate. Nicotinate D-ribonucleotide + Diphosphate + ADP + Orthophosphate <=> Nicotinate + 5-Phospho-alpha-D-ribose 1-diphosphate + ATP + H2O + H+ (R01724, EC 6.3.4.21). Catalysed by nicotinate phosphoribosyltransferase: PO878_21055.
* Nicotinate D-ribonucleotide => Nicotinate D-ribonucleoside. Nicotinate D-ribonucleotide + H2O <=> Nicotinate D-ribonucleoside + Orthophosphate (R03346, EC 3.1.3.5). Catalysed by 5'/3'-nucleotidase: PO878_02225.
* Nicotinate D-ribonucleoside <=> Nicotinate. Nicotinate D-ribonucleoside + Orthophosphate <=> Nicotinate + alpha-D-Ribose 1-phosphate + H+ (R02295, EC 2.4.2.1). Catalysed by purine-nucleoside phosphorylase: deoD (PO878_12285).
* Nicotinamide D-ribonucleotide <=> NAD+. ATP + Nicotinamide D-ribonucleotide <=> Diphosphate + NAD+ (R00137, EC 2.7.7.18). Catalysed by nicotinate-nucleotide adenylyltransferase: nadD.
* NAD+ => Nicotinamide. NAD+ + Histone N6-acetyl-L-lysine + H2O <=> Nicotinamide + Histone-L-lysine + O-Acetyl-ADP-ribose + H+ (R10633, EC 2.3.1.286). Catalysed by NAD-dependent protein deacetylase/lipoamidase: PO878_07500.
* NAD+ => Nicotinamide. NAD+ + Protein N6-acetyl-L-lysine + H2O <=> Nicotinamide + Protein lysine + O-Acetyl-ADP-ribose + H+ (R10634, EC 2.3.1.286). Catalysed by NAD-dependent protein deacetylase/lipoamidase: PO878_07500.
* Nicotinamide D-ribonucleotide => Nicotinamide-beta-riboside. Nicotinamide D-ribonucleotide + H2O <=> Nicotinamide-beta-riboside + Orthophosphate (R02323, EC 3.1.3.5). Catalysed by 5'/3'-nucleotidase: PO878_02225.
* Nicotinamide-beta-riboside <=> Nicotinamide. Nicotinamide-beta-riboside + Orthophosphate <=> Nicotinamide + alpha-D-Ribose 1-phosphate (R02294, EC 2.4.2.1). Catalysed by purine-nucleoside phosphorylase: deoD.

[Modules complete in this genome]
* NAD biosynthesis, aspartate => quinolinate => NAD (M00115)
